# Alcam
Organism: Mus musculus (translated from human by orthology)
Identifier: Q61490
Protein name: CD166 antigen

Regulation collected from pathway and interaction resources:
Cd6 (T-cell differentiation antigen CD6) acts on Alcam [Baccin2019, BioGRID, CellChatDB, CellPhoneDB, CellTalkDB, DIP, HINT, HPRD, ICELLNET, IntAct, KEGG, LRdb, Lit-BM-17, Wang, connectomeDB2020; PMID 24496453, 7543097, 23602662, 26146185, 29526637, 24945728, 33961781, 9436462]
Alcam (CD166 antigen) acts on Alcam [Cellinker, DIP, HPRD, IntAct; PMID 32589946, 26146185, 11306570]
L1cam acts on Alcam [ICELLNET, connectomeDB2020; PMID 22983139]
S100a9 (Protein S100-A9) acts on Alcam [CellTalkDB; PMID 27151304]
S100b (Protein S100-B) acts on Alcam [CellTalkDB; PMID 23729438]
Signalling regulators without a cited paper, each activates Alcam: Ndrg2 [Wang]
Foxp3 (Forkhead box protein P3) regulates transcription of Alcam [HTRIdb; PMID 20554955]
Transcription factors without a cited paper, each regulates transcription of Alcam: Rela [IntAct, ReMap, DoRothEA confidence B]
Binding partners, no direction known: Egfr [HPRD, InnateDB, SPIKE; PMID 16799092, 17145710]; Lgals1 [HINT, IntAct, Lit-BM-17; PMID 24945728, 33961781]; Lgals3 [HINT, IntAct, Lit-BM-17; PMID 24945728, 33961781, 26186194]